Organism: Ephemeroptericola cinctiostellae. Proteins placed by automatic annotation (unreviewed entries).

Sub-pathway: L-threonine from L-aspartate
Step 1 of 5: aspartate kinase (EC 2.7.2.4). Genes: DTO96_100587 (A0A345D938)
  L-aspartate + ATP = 4-phospho-L-aspartate + ADP [RHEA:23776]
Step 2 of 5: aspartate-semialdehyde dehydrogenase (EC 1.2.1.11). Genes: asd (DTO96_101411, A0A345DBE2)
  L-aspartate 4-semialdehyde + phosphate + NADP(+) = 4-phospho-L-aspartate + NADPH + H(+) [RHEA:24284]
Step 4 of 5: homoserine kinase (EC 2.7.1.39). Genes: thrB (DTO96_101134, A0A345DAL5)
  L-homoserine + ATP = O-phospho-L-homoserine + ADP + H(+) [RHEA:13985]
Step 5 of 5: threonine synthase (EC 4.2.3.1). Genes: thrC (DTO96_101311, A0A345DB42)
  O-phospho-L-homoserine + H2O = L-threonine + phosphate [RHEA:10840]

Not placed at a step:
Other members. Genes: hom (DTO96_101303, A0A345DB34)

Pathway: L-threonine biosynthesis (amino-acid biosynthesis) in Ephemeroptericola cinctiostellae.
